A KEGG organism pathway
Organism: Natrinema longum (Prokaryotes > Archaea > Methanobacteriota > Natrinema)
The steps and any description are KEGG's general ones. This genome's genes are matched to them by orthology.

Genes:
* J0X27_13090: DNA primase [K02316; EC 2.7.7.101]
* J0X27_02990: ribonuclease HI family protein [K03469; EC 3.1.26.4]
* J0X27_07370: ribonuclease HII [K03470; EC 3.1.26.4]
* ligA (J0X27_10285): NAD-dependent DNA ligase LigA [K01972; EC 6.5.1.2]
* J0X27_02570: DNA polymerase elongation subunit [K02319; EC 2.7.7.7]
* J0X27_08550: DNA-directed DNA polymerase II small subunit [K02323; EC 2.7.7.7]
* polC (J0X27_08840): DNA polymerase II large subunit [K02322; EC 2.7.7.7]
* J0X27_11065: XRE family transcriptional regulator [K10726; EC 5.6.2.3]
* priS (J0X27_14515): DNA primase small subunit PriS [K02683; EC 2.7.7.102]
* priL (J0X27_07770): DNA primase regulatory subunit PriL [K18882]
* J0X27_06260: single-stranded DNA binding protein [K07466]
* J0X27_07750: DNA polymerase sliding clamp [K04802]
* J0X27_06015: replication factor C small subunit [K04801]
* J0X27_09725: AAA family ATPase [K04801]
* J0X27_00215: replication factor C large subunit [K04800]
* J0X27_05085: AAA family ATPase [K10742; EC 5.6.2.3, 3.1.-.-]
* J0X27_03360: flap endonuclease-1 [K04799; EC 3.1.-.-]
* J0X27_01615: ATP-dependent DNA ligase [K10747; EC 6.5.1.1, 6.5.1.6, 6.5.1.7]

Name of this pathway: DNA replication - Natrinema longum
KEGG pathway hlo03030
Class: Genetic Information Processing > Replication and repair
